Cysteine biosynthesis in Thermosulfidibacter takaii ABI70S6

Genome GCF_001547735.1 (Aquificota); 4 of 8 orthologous groups present.

- CysN, Sulfate adenylyltransferase large subunit (COG2895; EC 2.7.7.4): AXH83_RS01345 (WP_197585811.1, 513 aa)
  sulfate + ATP + H(+) = adenosine 5'-phosphosulfate + diphosphate
- CysC, Adenylylsulfate kinase (COG0529; EC 2.7.1.25): AXH83_RS01340 (WP_068548940.1, 201 aa), AXH83_RS01355 (WP_197585812.1, 234 aa)
  adenosine 5'-phosphosulfate + ATP = 3'-phosphoadenylyl sulfate + ADP + H(+)
- CysH, Phosphoadenylyl sulfate (PAPS) reductase (COG0175; EC 1.8.4.8): AXH83_RS01350 (WP_068548944.1, 303 aa)
  [thioredoxin]-disulfide + sulfite + adenosine 3',5'-bisphosphate + 2 H(+) = [thioredoxin]-dithiol + 3'-phosphoadenylyl sulfate
- CysK, Cysteine synthase (COG0031; EC 2.5.1.47): AXH83_RS01075 (WP_068550745.1, 296 aa), AXH83_RS08425 (WP_068550510.1, 308 aa)
  O-acetyl-L-serine + hydrogen sulfide = L-cysteine + acetate
Not found in this genome: MET3 (COG2046), CysJ (COG0369), CysI (COG0155), CysE (COG1045)
